Organism: Flavobacterium terrigena. Proteins placed by automatic annotation (unreviewed entries).

Sub-pathway: 2-amino-4-hydroxy-6-hydroxymethyl-7,8-dihydropteridine diphosphate from 7,8-dihydroneopterin triphosphate
Step 3 of 4: dihydroneopterin aldolase (EC 4.1.2.25). Genes: SAMN05660918_1607 (A0A1H6TLZ5)
  7,8-dihydroneopterin = 6-hydroxymethyl-7,8-dihydropterin + glycolaldehyde [RHEA:10540]

Sub-pathway: 7,8-dihydrofolate from 2-amino-4-hydroxy-6-hydroxymethyl-7,8-dihydropteridine diphosphate and 4-aminobenzoate
Step 1 of 2: dihydropteroate synthase (EC 2.5.1.15). Genes: SAMN05660918_1842 (A0A1H6UMG7)
  (7,8-dihydropterin-6-yl)methyl diphosphate + 4-aminobenzoate = 7,8-dihydropteroate + diphosphate [RHEA:19949]

Sub-pathway: 5,6,7,8-tetrahydrofolate from 7,8-dihydrofolate
Step 1 of 1: dihydrofolate reductase (EC 1.5.1.3). Genes: SAMN05660918_1335 (A0A1H6SEM6)
  (6S)-5,6,7,8-tetrahydrofolate + NADP(+) = 7,8-dihydrofolate + NADPH + H(+) [RHEA:15009]

Not placed at a step:
Other members. Genes: SAMN05660918_2680 (A0A1H6WXE9)

Pathway: tetrahydrofolate biosynthesis (cofactor biosynthesis) in Flavobacterium terrigena.
